One subsystem of Flavobacterium_frigidarium_S25_bc21__testmultiplegenomes.RAST.fbamodel (TheMEMOLab/SalmonMicrobialGenomeAtlas_SMGA), a genome-scale metabolic model of Flavobacterium frigidarium: 13 reactions and 10 genes.
The model file names no subsystems; reactions are grouped by the subsystem or pathway that their identifiers have in BiGG, VMH, KEGG or MetaCyc, so a group may be only a fragment of its pathway.

- H2O + NADP + Saccharopine <=> NADPH + L-Glutamate + H+ + 2-Aminoadipate 6-semialdehyde in the cytosol_0. N6-(L-1,3-Dicarboxypropyl)-L-lysine:NADP+ oxidoreductase (EC 1.5.1.10), encoded by Flavobacterium_frigidarium_S25_bc21__testmultiplegenomes.RAST.CDS.1362.
- L-Glutamate + N-Succinyl-L-2-amino-6-oxopimelate => N-Succinyl-L-2,6-diaminopimelate + 2-Oxoglutarate in the cytosol_0. N Succinyl L 2 6 diaminoheptanedioate 2 oxoglutarate amino transferase (EC 2.6.1.17), encoded by unknown gene.
- H2O + N-Succinyl-L-2,6-diaminopimelate <=> Succinate + LL-2,6-Diaminopimelate in the cytosol_0. N-Succinyl-LL-2,6-diaminoheptanedioate amidohydrolase (EC 3.5.1.18), encoded by Flavobacterium_frigidarium_S25_bc21__testmultiplegenomes.RAST.CDS.1360.
- LL-2,6-Diaminopimelate <=> meso-2,6-Diaminopimelate in the cytosol_0. LL-2,6-Diaminoheptanedioate 2-epimerase (EC 5.1.1.7), encoded by Flavobacterium_frigidarium_S25_bc21__testmultiplegenomes.RAST.CDS.2426.
- ATP + meso-2,6-Diaminopimelate + UDP-N-acetylmuramoyl-L-alanyl-D-glutamate => ADP + Phosphate + H+ + UDP-N-acetylmuramoyl-L-alanyl-D-gamma-glutamyl-meso-2-6-diaminopimelate in the cytosol_0. UDP N acetylmuramoyl L alanyl D glutamate L meso 2 6 diaminoheptanedioate gamma ligase ADP forming (EC 6.3.2.13), encoded by Flavobacterium_frigidarium_S25_bc21__testmultiplegenomes.RAST.CDS.2290.
- ATP + Ala-Ala + UDP-N-acetylmuramoyl-L-alanyl-D-gamma-glutamyl-meso-2-6-diaminopimelate => ADP + Phosphate + H+ + UDP-N-acetylmuramoyl-L-alanyl-D-glutamyl-6-carboxy-L-lysyl-D-alanyl- D-alanine in the cytosol_0. UDP N acetylmuramoyl L alanyl D glutamyl meso 2 6 diaminoheptanedioate D alanyl D alanine ligaseADP forming (EC 6.3.2.10, 6.3.2.15), encoded by Flavobacterium_frigidarium_S25_bc21__testmultiplegenomes.RAST.CDS.1183 or Flavobacterium_frigidarium_S25_bc21__testmultiplegenomes.RAST.CDS.1482.
- H+ + meso-2,6-Diaminopimelate => CO2 + L-Lysine in the cytosol_0. meso 2 6 diaminoheptanedioate carboxy lyase L lysine forming (EC 4.1.1.20), encoded by Flavobacterium_frigidarium_S25_bc21__testmultiplegenomes.RAST.CDS.2517.
- L-2-Amino-6-oxopimelate => H2O + H+ + tetrahydrodipicolinate in the cytosol_0. rxn03012 (EC 3.5.99.-), encoded by unknown gene.
- H2O + Succinyl-CoA + tetrahydrodipicolinate => CoA + N-Succinyl-L-2-amino-6-oxopimelate in the cytosol_0. Succinyl CoA 2 3 4 5 tetrahydropyridine 2 6 dicarboxylate N succinyltransferase (EC 2.3.1.117), encoded by Flavobacterium_frigidarium_S25_bc21__testmultiplegenomes.RAST.CDS.2748.
- NADP + tetrahydrodipicolinate <=> NADPH + H+ + Dihydrodipicolinate in the cytosol_0. 2,3,4,5-Tetrahydrodipicolinate:NADP+ oxidoreductase (EC 1.3.1.26), encoded by Flavobacterium_frigidarium_S25_bc21__testmultiplegenomes.RAST.CDS.964.
- H2O + NADP + tetrahydrodipicolinate <=> NADPH + H+ + (2S,4S)-4-Hydroxy-2,3,4,5-tetrahydrodipicolinate in the cytosol_0. 2,3,4,5-tetrahydrodipicolinate:NADP+ 4-oxidoreductase, encoded by Flavobacterium_frigidarium_S25_bc21__testmultiplegenomes.RAST.CDS.964.
- Pyruvate + L-Aspartate4-semialdehyde <=> H2O + H+ + (2S,4S)-4-Hydroxy-2,3,4,5-tetrahydrodipicolinate in the cytosol_0. L-aspartate-4-semialdehyde hydro-lyase [adding pyruvate and cyclizing; (2S,4S)-4-hydroxy-2,3,4,5-tetrahydrodipicolinate-forming] (EC 4.3.3.7), encoded by Flavobacterium_frigidarium_S25_bc21__testmultiplegenomes.RAST.CDS.2872.
- H2O + NAD + tetrahydrodipicolinate <=> NADH + H+ + (2S,4S)-4-Hydroxy-2,3,4,5-tetrahydrodipicolinate in the cytosol_0. 2,3,4,5-tetrahydrodipicolinate:NAD+ 4-oxidoreductase (EC 1.17.1.8), encoded by Flavobacterium_frigidarium_S25_bc21__testmultiplegenomes.RAST.CDS.964.

Subsystem: Lysine biosynthesis